Threonine and Lysine Metabolism in Mangrovibacter phragmitis MP23
Subsystem of EMBL GEMs Mangrovibacter phragmitis MP23, a genome-scale metabolic model of Mangrovibacter phragmitis MP23. It holds 15 reactions and 23 genes.
The model file names no subsystems; reactions are grouped by the subsystem or pathway that their identifiers have in BiGG, VMH, KEGG or MetaCyc, so a group may be only a fragment of its pathway.

reaction | equation | compartment | EC | gene rule | PMID
ASPK: Aspartate kinase | L-Aspartate + ATP <=> 4-Phospho-L-aspartate + ADP | cytosol | 2.7.2.4 | WP_064596122.1 or WP_064596797.1 or WP_064598693.1 | -
ASAD: Aspartate-semialdehyde dehydrogenase | L-Aspartate 4-semialdehyde + NADP+ + Phosphate <=> 4-Phospho-L-aspartate + H+ + NADPH | cytosol | 1.2.1.11 | WP_064595253.1 or WP_064597900.1 | -
ATHRDHr: L-allo-threonine dehydrogenase | L-Allo-threonine + NADP+ <=> L-2-Amino-3-oxobutanoate + H+ + NADPH | cytosol | 1.1.1.381 | WP_064593678.1 or WP_064595411.1 | -
HSDy: Homoserine dehydrogenase (NADPH) | L-Homoserine + NADP+ <=> L-Aspartate 4-semialdehyde + H+ + NADPH | cytosol | 1.1.1.3 | WP_064596122.1 or WP_064598693.1 | -
DHDPS: Dihydrodipicolinate synthase | L-Aspartate 4-semialdehyde + Pyruvate => 2,3-Dihydrodipicolinate + H+ + 2 H2O | cytosol | - | WP_064594575.1 or WP_064594948.1 or WP_064595883.1 | -
DHDPRy: Dihydrodipicolinate reductase (NADPH) | 2,3-Dihydrodipicolinate + H+ + NADPH => NADP+ + 2,3,4,5-Tetrahydrodipicolinate | cytosol | 1.3.1.26 | WP_064599010.1 | -
THDPS: Tetrahydrodipicolinate succinylase | H2O + Succinyl-CoA + 2,3,4,5-Tetrahydrodipicolinate => CoA + N-Succinyl-2-L-amino-6-oxoheptanedioate | cytosol | 2.3.1.117 | WP_064598918.1 | -
SDPTA: Succinyldiaminopimelate transaminase | 2-Oxoglutarate + N-Succinyl-LL-2,6-diaminoheptanedioate <=> L-Glutamate + N-Succinyl-2-L-amino-6-oxoheptanedioate | cytosol | 2.6.1.17 | WP_064595743.1 or WP_064597982.1 | -
HSK: Homoserine kinase | ATP + L-Homoserine => ADP + H+ + O-Phospho-L-homoserine | cytosol | 2.7.1.39 | WP_064598695.1 | -
THRS: Threonine synthase | H2O + O-Phospho-L-homoserine => Phosphate + L-Threonine | cytosol | 4.2.3.1 | WP_064598696.1 | -
PTHRpp: Phospho-L-threonine phosphatase (periplasmic) | H2O + L-Threonine O-3-phosphate => Phosphate + L-Threonine | periplasm | 3.1.3 | WP_064596732.1 | -
SDPDS: Succinyl-diaminopimelate desuccinylase | H2O + N-Succinyl-LL-2,6-diaminoheptanedioate => LL-2,6-Diaminoheptanedioate + Succinate | cytosol | 3.5.1.18 | WP_064595867.1 or WP_064599562.1 | -
DAPE: Diaminopimelate epimerase | LL-2,6-Diaminoheptanedioate <=> Meso-2,6-Diaminoheptanedioate | cytosol | 5.1.1.7 | WP_064596895.1 or WP_064600938.1 | -
DAPDC: Diaminopimelate decarboxylase | Meso-2,6-Diaminoheptanedioate + H+ => CO2 + L-Lysine | cytosol | 4.1.1.20 | WP_064601133.1 | -
LYSDC: Lysine decarboxylase | H+ + L-Lysine => 1,5-Diaminopentane + CO2 | cytosol | 4.1.1.18 | WP_064598944.1 | -

Genes: WP_064595253.1, WP_064597900.1, WP_064596122.1, WP_064596797.1, WP_064598693.1, WP_064593678.1, WP_064595411.1, WP_064601133.1, WP_064596895.1, WP_064600938.1, WP_064599010.1, WP_064594575.1, WP_064594948.1, WP_064595883.1, WP_064598695.1, WP_064598944.1, WP_064596732.1, WP_064595867.1, WP_064599562.1, WP_064595743.1, WP_064597982.1, WP_064598918.1, WP_064598696.1